Gut microbiome atlas model msp_0425: genome-scale metabolic model of unclassified Clostridiales 6 (metagenomic species pangenome msp_0425)
An automatically built model of a metagenomic species pangenome from the Human Gut Microbiome Atlas. It has no gene rules.

The model has 1452 reactions, 1456 metabolites and 0 genes. Metabolites by compartment: cytosol 1307, boundary 148, extracellularC 1.
The model file names no subsystems; reactions are grouped by the subsystem or pathway that their identifiers have in BiGG, VMH, KEGG or MetaCyc, so a group may be only a fragment of its pathway.

Subsystems (reactions, genes):
- Reactions with no subsystem: 344, 0
- Transport: 159, 0
- Exchange and demand reactions: 138, 0
- Purine metabolism: 53, 0
- Pyrimidine metabolism: 43, 0
- Porphyrin and chlorophyll metabolism: 40, 0
- Fatty acid biosynthesis: 34, 0
- Cysteine and methionine metabolism: 31, 0
- Glycolysis / Gluconeogenesis: 22, 0
- Glycine, serine and threonine metabolism: 21, 0
- Arginine and proline metabolism: 21, 0
- Aminoacyl-tRNA biosynthesis: 18, 0
- Alanine, aspartate and glutamate metabolism: 17, 0
- Phenylalanine, tyrosine and tryptophan biosynthesis: 16, 0
- One carbon pool by folate: 15, 0
- Terpenoid backbone biosynthesis: 15, 0
- Glycerolipid metabolism: 14, 0
- Pantothenate and CoA biosynthesis: 13, 0
- Nicotinate and nicotinamide metabolism: 13, 0
- Amino sugar and nucleotide sugar metabolism: 12, 0
- Fatty Acid Degradation: 12, 0
- Propanoate metabolism: 12, 0
- Galactose metabolism: 12, 0
- Histidine metabolism: 12, 0
- Lysine biosynthesis: 11, 0
- Pentose phosphate pathway: 11, 0
- Butanoate metabolism: 11, 0
- Riboflavin metabolism: 10, 0
- Pyruvate metabolism: 10, 0
- Tyrosine metabolism: 10, 0
- Valine, leucine and isoleucine biosynthesis: 10, 0
- Peptidoglycan biosynthesis: 10, 0
- Drug metabolism - other enzymes: 10, 0
- Citrate cycle (TCA cycle): 9, 0
- Glyoxylate and dicarboxylate metabolism: 9, 0
- Thiamine metabolism: 9, 0
- Phenylalanine metabolism: 9, 0
- Ubiquinone and other terpenoid-quinone biosynthesis: 9, 0
- Valine, leucine and isoleucine degradation: 9, 0
- Starch and sucrose metabolism: 8, 0
- beta-Alanine metabolism: 8, 0
- Fatty acid elongation: 8, 0
- Tryptophan metabolism: 8, 0
- Primary bile acid biosynthesis: 8, 0
- Nitrogen metabolism: 7, 0
- Glycerophospholipid metabolism: 7, 0
- Benzoate degradation: 7, 0
- Vitamin B6 metabolism: 6, 0
- Drug metabolism - cytochrome P450: 6, 0
- Taurine and hypotaurine metabolism: 5, 0
- Streptomycin biosynthesis: 5, 0
- Fructose and mannose metabolism: 5, 0
- Cyanoamino acid metabolism: 5, 0
- Selenocompound metabolism: 5, 0
- Chloroalkane and chloroalkene degradation: 5, 0
- Glutathione metabolism: 4, 0
- Inositol phosphate metabolism: 4, 0
- Steroid hormone biosynthesis: 4, 0
- Limonene and pinene degradation: 4, 0
- Methane metabolism: 3, 0
- D-Glutamine and D-glutamate metabolism: 3, 0
- Pentose and glucuronate interconversions: 3, 0
- D-Alanine metabolism: 3, 0
- Synthesis and degradation of ketone bodies: 3, 0
- Sulfur metabolism: 3, 0
- Carbon fixation in photosynthetic organisms: 3, 0
- Sphingolipid metabolism: 3, 0
- Retinol metabolism: 3, 0
- Styrene degradation: 3, 0
- alpha-Linolenic acid metabolism: 3, 0
- Nitrotoluene degradation: 3, 0
- Biotin metabolism: 2, 0
- L-idonate degradation: 2, 0
- Ascorbate and aldarate metabolism: 2, 0
- Lysine degradation: 2, 0
- Caprolactam degradation: 2, 0
- Phosphonate and phosphinate metabolism: 2, 0
- Aminobenzoate degradation: 2, 0
- Naphthalene degradation: 2, 0
- glycine betaine biosynthesis IV (from glycine): 2, 0
- Ether lipid metabolism: 2, 0
- Lipoic acid metabolism: 2, 0
- (aminomethyl)phosphonate degradation: 1, 0
- pyruvate fermentation to acetate and lactate I: 1, 0
- superoxide radicals degradation: 1, 0
- S-methyl-5-thio-alpha-D-ribose 1-phosphate degradation II: 1, 0
- beta-alanine biosynthesis II: 1, 0
- Toluene degradation: 1, 0
- Biosynthesis of siderophore group nonribosomal peptides: 1, 0
- succinoglycan biosynthesis: 1, 0
- L-lysine biosynthesis I: 1, 0
- C5-Branched dibasic acid metabolism: 1, 0
- glycocholate metabolism (bacteria): 1, 0
- superpathway of seleno-compound metabolism: 1, 0
- D-Arginine and D-ornithine metabolism: 1, 0
- Folate biosynthesis: 1, 0
- Phenylpropanoid biosynthesis: 1, 0
- Chlorocyclohexane and chlorobenzene degradation: 1, 0
- poly(ribitol phosphate) wall teichoic acid biosynthesis I (B. subtilis): 1, 0
- acetyl-CoA fermentation to butanoate II: 1, 0
- unsaturated, even numbered fatty acid beta-oxidation: 1, 0
- Isoflavonoid biosynthesis: 1, 0
- Biosynthesis of ansamycins: 1, 0
- Metabolism of xenobiotics by cytochrome P450: 1, 0
- superpathway of L-arginine and L-ornithine degradation: 1, 0
- long-chain fatty acid activation: 1, 0
- N-Glycan biosynthesis: 1, 0
- Lipopolysaccharide biosynthesis: 1, 0
- Glycosphingolipid biosynthesis - ganglio series: 1, 0
- Penicillin and cephalosporin biosynthesis: 1, 0
- UREA CYCLE: 1, 0
- vancomycin resistance I: 1, 0
- Biosynthesis of unsaturated fatty acids: 1, 0
- Geraniol degradation: 1, 0
- enterobacterial common antigen biosynthesis: 1, 0
- superpathway of cytosolic glycolysis (plants), pyruvate dehydrogenase and TCA cycle: 1, 0
- superpathway of fatty acid biosynthesis II (plant): 1, 0
- superpathway of branched chain amino acid biosynthesis: 1, 0
- superpathway of phospholipid biosynthesis I (bacteria): 1, 0
- fructoselysine and psicoselysine degradation: 1, 0
- ketogluconate metabolism: 1, 0
- ATP biosynthesis: 1, 0
- L-leucine degradation I: 1, 0

Biomass reaction Biomass_Bacteria: 54.613 H2O + 59.98 ATP + 0.001787 NAD + 4.5e-05 NADH + 0.000335 NADPH + 0.000112 NADP + 0.000168 CoA + 0.01128 NH3 + 0.000223 FAD + 0.000223 Pyridoxal phosphate + 0.000223 S-Adenosyl-L-methionine + 0.000279 Acetyl-CoA + 0.2557 L-Glutamate + 0.000223 Heme + 0.003008 Mn2+ + 0.5953 Glycine + 0.003008 Zn2+ + 0.4991 L-Alanine + 0.2091 GTP + 0.3334 L-Lysine + 0.2342 L-Aspartate + 0.000223 GSH + 0.00376 Sulfate + 0.2874 L-Arginine + 0.1298 CTP + 0.2557 L-Glutamine + 0.2097 L-Serine + 0.000223 TPP + 0.003008 Cu2+ + 0.1493 L-Methionine + 0.1401 UTP + 0.004512 Ca2+ + 0.05523 L-Tryptophan + 0.18 L-Phenylalanine + 0.134 L-Tyrosine + 3.1e-05 Malonyl-CoA + 9.8e-05 Succinyl-CoA + 0.08899 L-Cysteine + 0.000223 Tetrahydrofolate + 0.004512 Cl- + 0.4378 L-Leucine + 0.02481 dATP + 0.03327 Putrescine + 0.0921 L-Histidine + 0.000223 5-10-Methylenetetrahydrofolate + 0.2148 L-Proline + 0.2342 L-Asparagine + 0.003008 Co2+ + 0.4119 L-Valine + 0.2465 L-Threonine + 0.000223 10-Formyltetrahydrofolate + 0.000223 Chorismate + 0.000223 Riboflavin + 0.02561 dGTP + 0.007519 Mg + 0.006744 Spermidine + 0.2823 L-Isoleucine + 0.000223 5-Methyltetrahydrofolate + 0.02561 dCTP + 0.02481 TTP + 0.000223 Siroheme + 5.5e-05 Bactoprenyl diphosphate + 0.006767 Fe2+ + 0.006767 fe3 + 0.001345 two linked disacharide tripeptide murein units (uncrosslinked, middle of chain) + 0.000605 two disacharide linked murein units, tripeptide crosslinked tetrapeptide (A2pm->D-ala) (middle of chain) + 0.005381 two linked disacharide tetrapeptide murein units (uncrosslinked, middle of chain) + 0.005448 two disacharide linked murein units, tetrapeptide corsslinked tetrapeptide (A2pm->D-ala) (middle of chain) + 0.000673 three disacharide linked murein units (tetrapeptide crosslinked tetrapeptide (A2pm->D-ala) & tetrapeptide corsslinked tetrapeptide (A2pm->D-ala)) (middle of chain) => 59.81 ADP + 58.8062 Phosphate + 0.7498 PPi + 59.81 H+ + Biomass